Organism: Arabidopsis thaliana
Source: MapMan bin assignment (MapMan store resource 532)

TRNA maturation (2):
AT1G51310 AT1G78010

C-to-U editing (92):
EMB2261, OTP86, AT4G38010, AT5G08305, AT5G66520, CRR21, MEF21, SLG1, AT1G72530, AT3G22690, AT1G32580, GRP4, AHG11, AT3G18020, AT4G15720, AT2G15690, AT3G03580, LPA66, AT3G20930, AT1G64310, AT3G25060, VAR3, OTP84, AT4G32430, GR-RBP5,
CRR22, GR-RBP3, AT2G35030, AT3G09040, AT3G11460, GR-RBP2, OTP87, SLO2, LOI1, AT1G55040, AT1G15480, MEF9, AT4G14050, OTP85, MEF1, RARE1, PPR596, AT1G12850, MEF22, MORF4, MEF20, PGN, MEF8S, MORF9, MORF6,
AT4G18520, CRR28, AT3G49740, MEF29, RIP1, MEF7, MORF1, MEF8, AT3G61170, AT4G21300, AT3G22150, AT1G29710, DOT4, MEF14, AT3G15590, AT1G25360, OTP81, AT1G70650, SLO1, AT4G14170, AT5G53080, ECB2, OTP82, EMB3103, MORF3,
CRR2, AT3G13880, AT4G37380, CRR4, AT2G34370, AT3G02330, AT5G54580, AT3G14330, AT1G48570, MEF18, AT1G19720, AT5G06540, PDE247, REME1, MEF19, MEF3, AT1G17630

A-to-I editing (1):
- TADA (tRNA arginine adenosine deaminase)

MapMan bin: RNA processing > organelle machinery > RNA modification
Identifier: 16.6.2
Parent bin: RNA processing > organelle machinery
Child terms with annotated genes: RNA processing > organelle machinery > RNA modification > tRNA maturation (2); RNA processing > organelle machinery > RNA modification > C-to-U RNA editing (92); RNA processing > organelle machinery > RNA modification > A-to-I RNA editing (1)
